Glycine and Serine Metabolism in Geobacillus thermodenitrificans NG80 2
Subsystem of EMBL GEMs Geobacillus thermodenitrificans NG80 2, a genome-scale metabolic model of Geobacillus thermodenitrificans NG80 2. It holds 5 reactions and 8 genes.
The model file names no subsystems; reactions are grouped by the subsystem or pathway that their identifiers have in BiGG, VMH, KEGG or MetaCyc, so a group may be only a fragment of its pathway.

1. Glycine hydroxymethyltransferase, reversible, EC 2.1.2.1
   L-Serine + 5,6,7,8-Tetrahydrofolate ⇌ Glycine + H2O + 5,10-Methylenetetrahydrofolate  (cytosol)
   Genes: WP_011888402.1

2. Phosphoglycerate dehydrogenase, EC 1.1.1.95
   3-Phospho-D-glycerate + NAD+ → 3-Phosphohydroxypyruvate + H+ + NADH  (cytosol)
   Genes: WP_011887562.1 or WP_041264538.1

3. Phosphoserine transaminase, EC 2.6.1.52
   3-Phosphohydroxypyruvate + L-Glutamate → 2-Oxoglutarate + O-Phospho-L-serine  (cytosol)
   Genes: WP_011886864.1

4. D-serine deaminase, EC 4.3.1.18
   D-Serine → Ammonium + Pyruvate  (cytosol)
   Genes: WP_011887547.1

5. L-serine deaminase, EC 4.3.1.19
   L-Serine → Ammonium + Pyruvate  (cytosol)
   Genes: ilvA [WP_008879266_1] or (WP_008878626.1 and sdaAB [WP_011887118_1])

Genes: WP_011888402.1, WP_011887562.1, WP_041264538.1, WP_011886864.1, WP_011887547.1, ilvA, WP_008878626.1, sdaAB